Coenzyme A biosynthesis in Chitinophaga japonensis

Class: Cofactor biosynthesis. Proteins placed by automatic annotation (unreviewed entries).

Sub-pathway: CoA from (R)-pantothenate
Step 1 of 5: pantothenate kinase (EC 2.7.1.33). Genes: coaA (LX66_2752, A0A562T6F7)
  (R)-pantothenate + ATP = (R)-4'-phosphopantothenate + ADP + H(+) [RHEA:16373]
Step 3 of 5: phosphopantothenoylcysteine decarboxylase (EC 4.1.1.36); phosphopantothenate--cysteine ligase (CTP) (EC 6.3.2.5). Genes: coaBC (LX66_0124, A0A562TBX0)
  N-[(R)-4-phosphopantothenoyl]-L-cysteine + H(+) = (R)-4'-phosphopantetheine + CO2 [RHEA:16793]
  (R)-4'-phosphopantothenate + L-cysteine + CTP = N-[(R)-4-phosphopantothenoyl]-L-cysteine + CMP + diphosphate + H(+) [RHEA:19397]
Step 4 of 5: pantetheine-phosphate adenylyltransferase (EC 2.7.7.3). Genes: coaD (LX66_4691, A0A562SSU8)
  (R)-4'-phosphopantetheine + ATP + H(+) = 3'-dephospho-CoA + diphosphate [RHEA:19801]
Step 5 of 5: dephospho-CoA kinase (EC 2.7.1.24). Genes: coaE (LX66_4712, A0A562SUG2)
  3'-dephospho-CoA + ATP = ADP + CoA + H(+) [RHEA:18245]
